# Fructose and mannose metabolism - Thermotoga sp. RQ2
KEGG pathway trq00051
Organism: Thermotoga sp. RQ2 (Prokaryotes > Bacteria > Thermotogota > Thermotoga)
Genes are placed on KEGG's reference pathway by orthology. The organism may not use every step.
Class: Metabolism > Carbohydrate metabolism

GDP-Man biosynthesis, Fru-6P => GDP-Man (module M01000, complete in this genome):
(1) D-Fructose 6-phosphate <=> D-Mannose 6-phosphate. D-Mannose 6-phosphate <=> D-Fructose 6-phosphate (R00772, EC 5.3.1.8). Catalysed by mannose-6-phosphate isomerase: TRQ2_0191.
(2) D-Mannose 6-phosphate <=> D-Mannose 1-phosphate (R01818, EC 5.4.2.8). Catalysed by phosphomannomutase: TRQ2_0157.
(3) D-Mannose 1-phosphate => GDP-mannose. GTP + D-Mannose 1-phosphate <=> Diphosphate + GDP-mannose (R00885, EC 2.7.7.13). Catalysed by mannose-1-phosphate guanylyltransferase: TRQ2_1775.

Further reactions:
* D-Fructose => D-Fructose 6-phosphate. ATP + D-Fructose <=> ADP + D-Fructose 6-phosphate (R00760, EC 2.7.1.4). Catalysed by fructokinase: TRQ2_0635.
* D-Fructose 6-phosphate => D-Fructose 1,6-bisphosphate. ATP + D-Fructose 6-phosphate <=> ADP + D-Fructose 1,6-bisphosphate (R00756, EC 2.7.1.11). Catalysed by 6-phosphofructokinase 1: TRQ2_0739; ATP-dependent phosphofructokinase / diphosphate-dependent phosphofructokinase: TRQ2_0648.
* D-Fructose 6-phosphate <=> D-Fructose 1,6-bisphosphate. Diphosphate + D-Fructose 6-phosphate <=> Orthophosphate + D-Fructose 1,6-bisphosphate (R00764, EC 2.7.1.90). Catalysed by ATP-dependent phosphofructokinase / diphosphate-dependent phosphofructokinase: TRQ2_0648.
* D-Fructose 1,6-bisphosphate <=> D-Glyceraldehyde 3-phosphate. D-Fructose 1,6-bisphosphate <=> Glycerone phosphate + D-Glyceraldehyde 3-phosphate (R01068, EC 4.1.2.13). Catalysed by fructose-bisphosphate aldolase, class II: TRQ2_0675.
* D-Glyceraldehyde 3-phosphate <=> Glycerone phosphate (R01015, EC 5.3.1.1). Catalysed by triosephosphate isomerase (TIM): TRQ2_0239.
* D-Fructose 1-phosphate <=> Glycerone phosphate + D-Glyceraldehyde (R02568, EC 4.1.2.13). Catalysed by fructose-bisphosphate aldolase, class II: TRQ2_0675.
* D-Fructose 1-phosphate => D-Fructose 1,6-bisphosphate. ATP + D-Fructose 1-phosphate <=> ADP + D-Fructose 1,6-bisphosphate (R13203, EC 2.7.1.56). Catalysed by 1-phosphofructokinase: TRQ2_0099, TRQ2_0641.
* D-Fructose => D-Fructose 1-phosphate. Protein N(pi)-phospho-L-histidine + D-Fructose <=> Protein histidine + D-Fructose 1-phosphate (R03232, EC 2.7.1.202). Catalysed by fructose PTS system EIIBC or EIIC component: TRQ2_0639.
* 1,4-beta-D-Mannan => D-Mannose. 1,4-beta-D-Mannan + (n-1) H2O <=> n D-Mannose (R01332, EC 3.2.1.78). Catalysed by mannan endo-1,4-beta-mannosidase: TRQ2_1591.
* L-Rhamnulose => L-Rhamnulose 1-phosphate. ATP + L-Rhamnulose <=> ADP + L-Rhamnulose 1-phosphate (R03014, EC 2.7.1.5). Catalysed by rhamnulokinase: TRQ2_1744.
* L-Rhamnulose 1-phosphate => (S)-Lactaldehyde + Glycerone phosphate. L-Rhamnulose 1-phosphate <=> Glycerone phosphate + (S)-Lactaldehyde (R02263, EC 4.1.2.19). Catalysed by rhamnulose-1-phosphate aldolase: TRQ2_1745.
* alpha-D-Glucose <=> D-Fructose (R00878, EC 5.3.1.5). Catalysed by xylose isomerase: TRQ2_1162.
* L-Fucose <=> L-Fuculose (R03163, EC 5.3.1.25, 5.3.1.3). Catalysed by L-fucose/D-arabinose isomerase: TRQ2_0624.
* D-Allose 6-phosphate <=> D-Allulose 6-phosphate (R09030, EC 5.3.1.6). Catalysed by ribose 5-phosphate isomerase B: TRQ2_1737.

Modules complete in this genome:
* GDP-Man biosynthesis, Fru-6P => GDP-Man (M01000)
